Hydrogen sulfide biosynthesis in Aspergillus uvarum CBS 121591

Class: Sulfur metabolism. Proteins placed by automatic annotation (unreviewed entries).

Sub-pathway: sulfite from sulfate
Step 1 of 3: sulfate adenylyltransferase (EC 2.7.7.4); adenylyl-sulfate kinase (EC 2.7.1.25). Genes: MET3 (BO82DRAFT_337579, A0A319C9S1)
  sulfate + ATP + H(+) = adenosine 5'-phosphosulfate + diphosphate [RHEA:18133]
  adenosine 5'-phosphosulfate + ATP = 3'-phosphoadenylyl sulfate + ADP + H(+) [RHEA:24152]
Step 2 of 3: adenylyl-sulfate kinase (EC 2.7.1.25). Genes: BO82DRAFT_349735 (A0A319CPR6)
  adenosine 5'-phosphosulfate + ATP = 3'-phosphoadenylyl sulfate + ADP + H(+) [RHEA:24152]
